Pathway: cGMP-PKG signaling pathway - Mastomys coucha (southern multimammate mouse)
KEGG pathway mcoc04022
Organism: Mastomys coucha (southern multimammate mouse) (Eukaryotes > Animals > Mammals > Rodents)
Projected from a reference pathway through KEGG orthologs, so not all of it need apply to this organism.
Class: Environmental Information Processing > Signal transduction

Cyclic GMP (cGMP) is the intracellular second messenger that mediates the action of nitric oxide (NO) and natriuretic peptides (NPs), regulating a broad array of physiologic processes. The elevated intracellular cGMP level exerts its physiological action through two forms of cGMP-dependent protein kinase (PKG), cGMP-regulated phosphodiesterases (PDE2, PDE3) and cGMP-gated cation channels, among which PKGs might be the primary mediator. PKG1 isoform-specific activation of established substrates leads to reduction of cytosolic calcium concentration and/or decrease in the sensitivity of myofilaments to Ca2+ (Ca2+-desensitization), resulting in smooth muscle relaxation. In cardiac myocyte, PKG directly phosphorylates a member of the transient potential receptor canonical channel family, TRPC6, suppressing this nonselective ion channel's Ca2+ conductance, G-alpha-q agonist-induced NFAT activation, and myocyte hypertrophic responses. PKG also opens mitochondrial ATP-sensitive K+ (mitoKATP) channels and subsequent release of ROS triggers cardioprotection.

Interactions and regulation (reference wiring, genes placed by orthology)
  Agtr1 group (Agtr1, Ednra, Ednrb, Adra1a, Adra1b, Adra1d, Adra2a, Adra2b, Adra2c, 116082258 [AGTR1]) activates Gna11/116103624 [GNAQ] and Gna12/Gna13.
  Agtr1 group indirectly activates Trpc6.
  Gna11/116103624 [GNAQ] activates Plcb3 group (Plcb3, Plcb2, Plcb1, Plcb4).
  Plcb3 group activates D-myo-Inositol 1,4,5-trisphosphate.
  D-myo-Inositol 1,4,5-trisphosphate activates Itpr1/Itpr2/Itpr3.
  Gna12/Gna13 indirectly activates Rhoa/116076329 [RHOA].
  Rhoa/116076329 [RHOA] activates Rock1/Rock2.
  Rock1/Rock2 inhibits Ppp1ca group (Ppp1ca, Ppp1cc, Ppp1cb, Ppp1r12a) by phosphorylation.
  Ppp1ca group inhibits Myl9 by phosphorylation.
  Ppp3ca group (Ppp3ca, Ppp3cc, Ppp3cb, Ppp3r2, Ppp3r1) activates Nfatc1 group (Nfatc1, Nfatc2, Nfatc3, Nfatc4) by dephosphorylation.
  Nfatc1 group binds Mef2a group (Mef2a, Mef2c, Mef2d, 116069445 [MEF2B]) and the complex of Gata4 + Srf.
  Nfatc1 group induces expression of 116084148 [MYH6_7]/116084149 [MYH6_7], Nppb and Trpc6.
  Calcium cation activates Calm3 group (Calm3, Calm1, Calm2, Calml4, 116102663 [CALM], 116082411 [CALM], 116069997 [CALM], 116081777 [CALM]).
  Calm3 group activates Mylk group (Mylk, Mylk3, Mylk2, Mylk4).
  Mylk group activates Myl9 by phosphorylation.
  Nppa activates Npr1.
  Npr1 activates 3',5'-Cyclic GMP.
  3',5'-Cyclic GMP activates Prkg1/Prkg2, Cnga1/Cngb1 and Pde2a.
  3',5'-Cyclic GMP inhibits Pde3a/Pde3b.
  Prkg1/Prkg2 activates Slc8a2/Slc8a3/Slc8a1, Atp1a4 group (Atp1a4, Atp1a3, Atp1a1, Atp1b1, Atp1b3, Atp1b2, Atp1b4, Fxyd2, 116103692 [ATP1A]) and Atp2b4 group (Atp2b4, Atp2b2, Atp2b1, Atp2b3).
  Prkg1/Prkg2 indirectly activates Prkce.
  Prkg1/Prkg2 activates Kcnma1 group (Kcnma1, Kcnu1, Kcnmb1, Kcnmb2, Kcnmb3, Kcnmb4), Rgs2, Gtf2i, Irag1, Pln, Creb1 group (Creb1, Atf2, Atf4, Creb3, Creb3l2, Creb3l4, Creb3l3, Creb3l1, Creb5, Atf6b), Bad, Vasp, Raf1 and Ppp1ca group by phosphorylation.
  Prkg1/Prkg2 inhibits Trpc6, Cacna1c group (Cacna1c, Cacna1d, Cacna1f, Cacna1s) and Plcb3 group by phosphorylation.
  Rgs2 indirectly inhibits Gna11/116103624 [GNAQ].
  Kcnma1 group inhibits Cacna1c group.
  Irag1 inhibits Itpr1/Itpr2/Itpr3.
  Pln binds Atp2a1/Atp2a2/Atp2a3.
  Prkce activates Kcnj8.
  Raf1 activates Map2k1/Map2k2 by phosphorylation.
  Map2k1/Map2k2 activates Mapk3/Mapk6/Mapk1 by phosphorylation.
  Nppb activates Npr1.
  Nppc activates Npr2.
  Npr2 activates 3',5'-Cyclic GMP.
  Adcy1 group (Adcy1, Adcy2, Adcy3, Adcy4, Adcy5, Adcy6, Adcy7, Adcy8, Adcy9) activates 3',5'-Cyclic AMP.
  Hydrogen peroxide indirectly activates Prkce.
  Prkce inhibits Vdac1 group (Vdac1, Vdac2, Vdac3, Slc25a31, Slc25a4, Slc25a5, Ppif, 116099029 [VDAC1], 116068035 [SLC25A4S], 116068749 [SLC25A4S]).
  116101481 [INS] activates Insr.
  Insr activates Irs1 group (Irs1, Irs2, Irs4, 116068604 [IRS3]).
  Irs1 group activates Pik3cg/Pik3r5/Pik3r6.
  Pik3cg/Pik3r5/Pik3r6 activates Akt2/Akt3/Akt1.
  Akt2/Akt3/Akt1 activates Nos3 by phosphorylation.
  Nos3 activates Nitric oxide.
  Nitric oxide activates Gucy1a2 group (Gucy1a2, Gucy1a1, Gucy1b1, 116084458 [GUCY1B]).
  Gucy1a2 group activates 3',5'-Cyclic GMP.
  Kng1/116086253 [KNG] activates Bdkrb2.
  Bdkrb2 activates Gnai3/Gnai2/116097497 [GNAI].
  Gnai3/Gnai2/116097497 [GNAI] activates Pik3cg/Pik3r5/Pik3r6.
  Adenosine activates Adora1/Adora3.
  Adora1/Adora3 activates Gnai3/Gnai2/116097497 [GNAI].
  Oprd1 activates Gnai3/Gnai2/116097497 [GNAI].
  Adrb1/Adrb2/Adrb3 activates Gnai3/Gnai2/116097497 [GNAI].
  Gnai3/Gnai2/116097497 [GNAI] activates Nos3.

Genes
  Agtr1 (116094994): type-1 angiotensin II receptor [K04166]
  116082258: angiotensin II receptor type 1 [K04166]
  Ednra (116069603): endothelin-1 receptor isoform X1 [K04197]
  Ednrb (116084570): endothelin receptor type B [K04198]
  Adra1a (116084481): alpha-1A adrenergic receptor isoform X1 [K04135]
  Adra1b (116078367): alpha-1B adrenergic receptor isoform X1 [K04136]
  Adra1d (116090966): alpha-1D adrenergic receptor isoform X1 [K04137]
  Adra2a (116104006): alpha-2A adrenergic receptor [K04138]
  Adra2b (116092346): alpha-2B adrenergic receptor [K04139]
  Adra2c (116069086): alpha-2C adrenergic receptor [K04140]
  116103624: guanine nucleotide-binding protein G(q) subunit alpha [K04634]
  Gna11 (116075890): guanine nucleotide-binding protein subunit alpha-11 [K04635]
  Gna12 (116068678): guanine nucleotide-binding protein subunit alpha-12 [K04346]
  Gna13 (116076843): guanine nucleotide-binding protein subunit alpha-13 [K04639]
  Trpc6 (116073047): short transient receptor potential channel 6 isoform X1 [K04969]
  Ppp3ca (116093830): serine/threonine-protein phosphatase 2B catalytic subunit alpha isoform isoform X1 [K04348; EC 3.1.3.16]
  Ppp3cc (116084124): serine/threonine-protein phosphatase 2B catalytic subunit gamma isoform isoform X1 [K04348; EC 3.1.3.16]
  Ppp3cb (116084832): serine/threonine-protein phosphatase 2B catalytic subunit beta isoform isoform X1 [K04348; EC 3.1.3.16]
  Ppp3r2 (116096012): calcineurin subunit B type 2 [K06268]
  Ppp3r1 (116071362): calcineurin subunit B type 1 isoform X1 [K06268]
  Mef2a (116102363): myocyte-specific enhancer factor 2A isoform X1 [K09260]
  116069445: myocyte-specific enhancer factor 2B isoform X1 [K09261]
  Mef2c (116083115): myocyte-specific enhancer factor 2C isoform X1 [K04454]
  Mef2d (116093111): myocyte-specific enhancer factor 2D isoform X1 [K09262]
  Nfatc1 (116087416): nuclear factor of activated T-cells, cytoplasmic 1 isoform X1 [K04446]
  Nfatc2 (116091445): nuclear factor of activated T-cells, cytoplasmic 2 isoform X1 [K17332]
  Nfatc3 (116070090): nuclear factor of activated T-cells, cytoplasmic 3 isoform X1 [K17333]
  Nfatc4 (116084618): nuclear factor of activated T-cells, cytoplasmic 4 isoform X1 [K17334]
  Srf (116074963): serum response factor isoform X1 [K04378]
  Gata4 (116084938): transcription factor GATA-4 isoform X1 [K09183]
  116084148: LOW QUALITY PROTEIN: myosin-6-like [K17751]
  116084149: myosin-7 [K17751]
  Nppb (116095670): natriuretic peptides B isoform X1 [K12335]
  Nppa (116095671): natriuretic peptides A [K12334]
  Npr1 (116093218): atrial natriuretic peptide receptor 1 isoform X1 [K12323; EC 4.6.1.2]
  Nppc (116089265): C-type natriuretic peptide [K12336]
  Npr2 (116095906): atrial natriuretic peptide receptor 2 isoform X1 [K12324; EC 4.6.1.2]
  Prkg1 (116103727): cGMP-dependent protein kinase 1 isoform X1 [K07376; EC 2.7.11.12]
  Prkg2 (116067909): cGMP-dependent protein kinase 2 isoform X1 [K19477; EC 2.7.11.12]
  Cacna1c (116099482): voltage-dependent L-type calcium channel subunit alpha-1C isoform X1 [K04850]
  Cacna1d (116084337): voltage-dependent L-type calcium channel subunit alpha-1D isoform X1 [K04851]
  Cacna1f (116102419): voltage-dependent L-type calcium channel subunit alpha-1F isoform X1 [K04853]
  Cacna1s (116069682): voltage-dependent L-type calcium channel subunit alpha-1S [K04857]
  Kcnma1 (116084252): calcium-activated potassium channel subunit alpha-1 isoform X1 [K04936]
  Kcnu1 (116069070): potassium channel subfamily U member 1 isoform X1 [K05274]
  Kcnmb1 (116076799): calcium-activated potassium channel subunit beta-1 [K04937]
  Kcnmb2 (116095054): calcium-activated potassium channel subunit beta-2 isoform X1 [K04938]
  Kcnmb3 (116094895): calcium-activated potassium channel subunit beta-3 [K04939]
  Kcnmb4 (116076207): calcium-activated potassium channel subunit beta-4 [K04941]
  Slc8a2 (116101674): sodium/calcium exchanger 2 [K05849]
  Slc8a3 (116079867): sodium/calcium exchanger 3 isoform X1 [K05849]
  Slc8a1 (116080681): sodium/calcium exchanger 1 isoform X1 [K05849]
  Atp1a4 (116103673): sodium/potassium-transporting ATPase subunit alpha-4 isoform X1 [K01539; EC 7.2.2.13]
  116103692: sodium/potassium-transporting ATPase subunit alpha-2 [K01539; EC 7.2.2.13]
  Atp1a3 (116101831): sodium/potassium-transporting ATPase subunit alpha-3 isoform X1 [K01539; EC 7.2.2.13]
  Atp1a1 (116093511): sodium/potassium-transporting ATPase subunit alpha-1 [K01539; EC 7.2.2.13]
  Atp1b1 (116102747): sodium/potassium-transporting ATPase subunit beta-1 [K01540]
  Atp1b3 (116073688): sodium/potassium-transporting ATPase subunit beta-3 [K01540]
  Atp1b2 (116078308): sodium/potassium-transporting ATPase subunit beta-2 [K01540]
  Atp1b4 (116091278): protein ATP1B4 [K01540]
  Fxyd2 (116073772): sodium/potassium-transporting ATPase subunit gamma isoform X1 [K01538]
  Atp2b4 (116099379): plasma membrane calcium-transporting ATPase 4 isoform X1 [K05850; EC 7.2.2.10]
  Atp2b2 (116099413): plasma membrane calcium-transporting ATPase 2 isoform X1 [K05850; EC 7.2.2.10]
  Atp2b1 (116075957): plasma membrane calcium-transporting ATPase 1 isoform X1 [K05850; EC 7.2.2.10]
  Atp2b3 (116085949): plasma membrane calcium-transporting ATPase 3 isoform X1 [K05850; EC 7.2.2.10]
  Rgs2 (116100621): regulator of G-protein signaling 2 [K18154]
  Gtf2i (116104664): general transcription factor II-I [K03121]
  Plcb3 (116103465): 1-phosphatidylinositol 4,5-bisphosphate phosphodiesterase beta-3 [K05858; EC 3.1.4.11]
  Plcb2 (116090695): 1-phosphatidylinositol 4,5-bisphosphate phosphodiesterase beta-2 isoform X1 [K05858; EC 3.1.4.11]
  Plcb1 (116090998): 1-phosphatidylinositol 4,5-bisphosphate phosphodiesterase beta-1 isoform X1 [K05858; EC 3.1.4.11]
  Plcb4 (116090999): 1-phosphatidylinositol 4,5-bisphosphate phosphodiesterase beta-4 isoform X1 [K05858; EC 3.1.4.11]
  Itpr1 (116099362): inositol 1,4,5-trisphosphate receptor type 1 isoform X1 [K04958]
  Itpr2 (116099798): inositol 1,4,5-trisphosphate receptor type 2 [K04959]
  Itpr3 (116075536): inositol 1,4,5-trisphosphate receptor type 3 isoform X1 [K04960]
  Irag1 (116102798): protein MRVI1 isoform X1 [K12337]
  Pln (116075109): cardiac phospholamban [K05852]
  Atp2a1 (116102951): sarcoplasmic/endoplasmic reticulum calcium ATPase 1 [K05853; EC 7.2.2.10]
  Atp2a2 (116068368): sarcoplasmic/endoplasmic reticulum calcium ATPase 2 [K05853; EC 7.2.2.10]
  Atp2a3 (116077667): sarcoplasmic/endoplasmic reticulum calcium ATPase 3 isoform X1 [K05853; EC 7.2.2.10]
  Rhoa (116073981): transforming protein RhoA [K04513]
  116076329: LOW QUALITY PROTEIN: transforming protein RhoA-like [K04513]
  Rock1 (116086826): rho-associated protein kinase 1 isoform X1 [K04514; EC 2.7.11.39]
  Rock2 (116080601): rho-associated protein kinase 2 isoform X1 [K17388; EC 2.7.11.39]
  Ppp1r12a (116076104): protein phosphatase 1 regulatory subunit 12A isoform X1 [K06270]
  Ppp1ca (116103326): serine/threonine-protein phosphatase PP1-alpha catalytic subunit [K06269; EC 3.1.3.16]
  Ppp1cc (116104637): serine/threonine-protein phosphatase PP1-gamma catalytic subunit [K06269; EC 3.1.3.16]
  Ppp1cb (116079614): serine/threonine-protein phosphatase PP1-beta catalytic subunit isoform X1 [K06269; EC 3.1.3.16]
  116102663: calmodulin-like [K02183]
  Calm3 (116101711): calmodulin-3 [K02183]
  116082411: calmodulin-4 [K02183]
  116069997: calmodulin-like [K02183]
  Calm1 (116079808): calmodulin-1 [K02183]
  Calm2 (116079993): calmodulin-2 [K02183]
  Calml4 (116073523): calmodulin-like protein 4 isoform X1 [K02183]
  116081777: calmodulin-like protein 3 [K02183]
  Mylk (116085852): myosin light chain kinase, smooth muscle isoform X1 [K00907; EC 2.7.11.18]
  Mylk3 (116069762): myosin light chain kinase 3 isoform X1 [K00907; EC 2.7.11.18]
  Mylk2 (116091182): myosin light chain kinase 2, skeletal/cardiac muscle [K00907; EC 2.7.11.18]
  Mylk4 (116081489): myosin light chain kinase family member 4 isoform X1 [K00907; EC 2.7.11.18]
  Myl9 (116091273): myosin regulatory light polypeptide 9 [K12755]
  Cnga1 (116071185): cGMP-gated cation channel alpha-1 [K04948]
  Cngb1 (116069929): cyclic nucleotide-gated cation channel beta-1 isoform X1 [K04952]
  Adcy1 (116069116): adenylate cyclase type 1 [K08041; EC 4.6.1.1]
  Adcy2 (116083593): adenylate cyclase type 2 isoform X1 [K08042; EC 4.6.1.1]
  Adcy3 (116079663): adenylate cyclase type 3 isoform X1 [K08043; EC 4.6.1.1]
  Adcy4 (116084111): adenylate cyclase type 4 isoform X1 [K08044; EC 4.6.1.1]
  Adcy5 (116085856): adenylate cyclase type 5 [K08045; EC 4.6.1.1]
  Adcy6 (116079067): adenylate cyclase type 6 [K08046; EC 4.6.1.1]
  Adcy7 (116069817): adenylate cyclase type 7 isoform X1 [K08047; EC 4.6.1.1]
  Adcy8 (116082049): adenylate cyclase type 8 isoform X1 [K08048; EC 4.6.1.1]
  Adcy9 (116084214): adenylate cyclase type 9 isoform X1 [K08049; EC 4.6.1.1]
  Pde2a (116102670): cGMP-dependent 3',5'-cyclic phosphodiesterase isoform X1 [K18283; EC 3.1.4.17]
  Pde3a (116099752): cGMP-inhibited 3',5'-cyclic phosphodiesterase A isoform X1 [K19021; EC 3.1.4.17]
  Pde3b (116102827): cGMP-inhibited 3',5'-cyclic phosphodiesterase B [K13296; EC 3.1.4.17]
  Pde5a (116093725): cGMP-specific 3',5'-cyclic phosphodiesterase isoform X1 [K13762; EC 3.1.4.35]
  Gucy1a2 (116074200): guanylate cyclase soluble subunit alpha-2 [K12318; EC 4.6.1.2]
  Gucy1a1 (116093029): guanylate cyclase soluble subunit alpha-1 [K12318; EC 4.6.1.2]
  Gucy1b1 (116093028): guanylate cyclase soluble subunit beta-1 [K12319; EC 4.6.1.2]
  116084458: guanylate cyclase soluble subunit beta-2 isoform X1 [K12319; EC 4.6.1.2]
  Kng1 (116086252): kininogen-1 [K03898]
  116086253: T-kininogen 2-like [K03898]
  Bdkrb2 (116079827): B2 bradykinin receptor [K03916]
  Oprd1 (116096747): delta-type opioid receptor [K04213]
  Adora1 (116099441): adenosine receptor A1 isoform X1 [K04265]
  Adora3 (116093572): adenosine receptor A3 [K04268]
  116097497: guanine nucleotide-binding protein G(i) subunit alpha-1 [K04630]
  Gnai3 (116093617): guanine nucleotide-binding protein G(i) subunit alpha [K04630]
  Gnai2 (116072321): guanine nucleotide-binding protein G(i) subunit alpha-2 [K04630]
  116101481: insulin [K04526]
  Insr (116068825): insulin receptor isoform X1 [K04527; EC 2.7.10.1]
  Irs1 (116088647): insulin receptor substrate 1 [K16172]
  Irs2 (116068902): insulin receptor substrate 2 [K07187]
  116068604: insulin receptor substrate 3 [K17445]
  Irs4 (116089083): LOW QUALITY PROTEIN: insulin receptor substrate 4 [K17446]
  Pik3cg (116079916): phosphatidylinositol 4,5-bisphosphate 3-kinase catalytic subunit gamma isoform [K21289; EC 2.7.1.153]
  Pik3r5 (116077708): phosphoinositide 3-kinase regulatory subunit 5 isoform X1 [K21290]
  Pik3r6 (116077916): phosphoinositide 3-kinase regulatory subunit 6 isoform X1 [K21290]
  Akt2 (116101889): RAC-beta serine/threonine-protein kinase [K04456; EC 2.7.11.1]
  Akt3 (116104026): RAC-gamma serine/threonine-protein kinase isoform X1 [K04456; EC 2.7.11.1]
  Akt1 (116079779): RAC-alpha serine/threonine-protein kinase [K04456; EC 2.7.11.1]
  Nos3 (116097543): nitric oxide synthase, endothelial isoform X1 [K13242; EC 1.14.13.39]
  Adrb1 (116104027): beta-1 adrenergic receptor [K04141]
  Adrb2 (116087679): beta-2 adrenergic receptor [K04142]
  Adrb3 (116071273): beta-3 adrenergic receptor [K04143]
  Prkce (116080908): protein kinase C epsilon type [K18050; EC 2.7.11.13]
  Kcnj8 (116099764): ATP-sensitive inward rectifier potassium channel 8 [K05001]
  116099029: voltage-dependent anion channel protein 1 [K05862]
  Vdac1 (116078655): voltage-dependent anion-selective channel protein 1 [K05862]
  Vdac2 (116084380): voltage-dependent anion-selective channel protein 2 [K15040]
  Vdac3 (116069012): voltage-dependent anion-selective channel protein 3 isoform X1 [K15041]
  Slc25a31 (116094815): ADP/ATP translocase 4 [K05863]
  116068035: solute carrier family 25 (mitochondrial adenine nucleotide translocator), member 4/5/6/31 [K05863]
  116068749: solute carrier family 25 (mitochondrial adenine nucleotide translocator), member 4/5/6/31 [K05863]
  Slc25a4 (116069234): ADP/ATP translocase 1 [K05863]
  Slc25a5 (116091233): ADP/ATP translocase 2 [K05863]
  Ppif (116084704): peptidyl-prolyl cis-trans isomerase F, mitochondrial [K09565; EC 5.2.1.8]
  Creb1 (116088513): cyclic AMP-responsive element-binding protein 1 isoform X1 [K05870]
  Atf2 (116091666): cyclic AMP-dependent transcription factor ATF-2 [K04450]
  Atf4 (116076129): cyclic AMP-dependent transcription factor ATF-4 [K04374]
  Creb3 (116095903): cyclic AMP-responsive element-binding protein 3 [K09048]
  Creb3l2 (116098735): cyclic AMP-responsive element-binding protein 3-like protein 2 isoform X1 [K09048]
  Creb3l4 (116093212): cyclic AMP-responsive element-binding protein 3-like protein 4 isoform X1 [K09048]
  Creb3l3 (116076210): cyclic AMP-responsive element-binding protein 3-like protein 3 [K09048]
  Creb3l1 (116090490): cyclic AMP-responsive element-binding protein 3-like protein 1 [K09048]
  Creb5 (116098936): cyclic AMP-responsive element-binding protein 5 isoform X1 [K09047]
  Atf6b (116075007): cyclic AMP-dependent transcription factor ATF-6 beta [K09049]
  Bad (116103467): bcl2-associated agonist of cell death isoform X1 [K02158]
  Vasp (116101743): vasodilator-stimulated phosphoprotein isoform X1 [K06274]
  Raf1 (116099433): RAF proto-oncogene serine/threonine-protein kinase isoform X1 [K04366; EC 2.7.11.1]
  Map2k1 (116073764): dual specificity mitogen-activated protein kinase kinase 1 [K04368; EC 2.7.12.2]
  Map2k2 (116076013): dual specificity mitogen-activated protein kinase kinase 2 isoform X1 [K04369; EC 2.7.12.2]
  Mapk3 (116102969): mitogen-activated protein kinase 3 [K04371; EC 2.7.11.24]
  Mapk6 (116073648): mitogen-activated protein kinase 6 [K04371; EC 2.7.11.24]
  Mapk1 (116085641): mitogen-activated protein kinase 1 [K04371; EC 2.7.11.24]

Compounds on the reference map, across all species
AMP; Hydrogen peroxide; Calcium cation; GMP; Adenosine; Potassium cation; Nitric oxide; 3',5'-Cyclic AMP; 3',5'-Cyclic GMP; D-myo-Inositol 1,4,5-trisphosphate

Related pathways
  MAPK signaling pathway; Calcium signaling pathway; PI3K-Akt signaling pathway; Apoptosis; Vascular smooth muscle contraction; Phototransduction
